MapMan bin: Cell cycle organisation > mitosis and meiosis > chromosome segregation > centromere assembly and maintenance > chromosome passenger complex (CPC) > kinase component beta-AURORA
Species: Setaria viridis
Database: MapMan bin assignment (PLAZA 5.0)
Identifier: 13.3.2.2.1.1
Parent bin: Cell cycle organisation > mitosis and meiosis > chromosome segregation > centromere assembly and maintenance > chromosome passenger complex (CPC)

Genes assigned to this bin (1):
- LOC117845993 (serine/threonine-protein kinase Aurora-3)
